A KEGG organism pathway
Organism: Embleya australiensis MST-111070
The steps and any description are KEGG's general ones. This genome's genes are matched to them by orthology.
Only part of this genome's gene assignments is listed here.

Reactions:
  Dehypoxanthine futalosine => Cyclic dehypoxanthine futalosine. Dehypoxanthine futalosine + S-Adenosyl-L-methionine <=> Cyclic dehypoxanthine futalosine + 5'-Deoxyadenosine + L-Methionine (R08588, EC 1.21.98.1). Catalysed by cyclic dehypoxanthinyl futalosine synthase: mqnC (ACMXN5_19135).

The pathway described above: Ubiquinone and other terpenoid-quinone biosynthesis - Embleya australiensis MST-111070
KEGG pathway eaus00130
Class: Metabolism > Metabolism of cofactors and vitamins
